EMBL GEMs Sediminibacillus albus CGMCC 1 6502: Threonine and Lysine Metabolism
Organism: Sediminibacillus albus CGMCC 1 6502
13 reactions and 15 genes.
The model file names no subsystems; reactions are grouped by the subsystem or pathway that their identifiers have in BiGG, VMH, KEGG or MetaCyc, so a group may be only a fragment of its pathway.

1. Aspartate kinase, EC 2.7.2.4
   L-Aspartate + ATP ⇌ 4-Phospho-L-aspartate + ADP  (cytosol)
   Genes: WP_093210238.1 or WP_093210642.1

2. Aspartate-semialdehyde dehydrogenase, EC 1.2.1.11
   L-Aspartate 4-semialdehyde + NADP+ + Phosphate ⇌ 4-Phospho-L-aspartate + H+ + NADPH  (cytosol)
   Genes: WP_093210644.1

3. Homoserine dehydrogenase (NADPH), EC 1.1.1.3
   L-Homoserine + NADP+ ⇌ L-Aspartate 4-semialdehyde + H+ + NADPH  (cytosol)
   Genes: WP_093213172.1 or WP_093213366.1

4. Dihydrodipicolinate synthase
   L-Aspartate 4-semialdehyde + Pyruvate → 2,3-Dihydrodipicolinate + H+ + 2 H2O  (cytosol)
   Genes: WP_093210640.1

5. Dihydrodipicolinate reductase (NADPH), EC 1.3.1.26
   2,3-Dihydrodipicolinate + H+ + NADPH → NADP+ + 2,3,4,5-Tetrahydrodipicolinate  (cytosol)
   Genes: WP_093210383.1

6. Tetrahydrodipicolinate succinylase, EC 2.3.1.117
   H2O + Succinyl-CoA + 2,3,4,5-Tetrahydrodipicolinate → CoA + N-Succinyl-2-L-amino-6-oxoheptanedioate  (cytosol)
   Genes: WP_093213103.1

7. Succinyldiaminopimelate transaminase, EC 2.6.1.17
   2-Oxoglutarate + N-Succinyl-LL-2,6-diaminoheptanedioate ⇌ L-Glutamate + N-Succinyl-2-L-amino-6-oxoheptanedioate  (cytosol)

8. Homoserine kinase, EC 2.7.1.39
   ATP + L-Homoserine → ADP + H+ + O-Phospho-L-homoserine  (cytosol)
   Genes: WP_093213369.1

9. Threonine synthase, EC 4.2.3.1
   H2O + O-Phospho-L-homoserine → Phosphate + L-Threonine  (cytosol)
   Genes: WP_093213367.1

10. Succinyl-diaminopimelate desuccinylase, EC 3.5.1.18
   H2O + N-Succinyl-LL-2,6-diaminoheptanedioate → LL-2,6-Diaminoheptanedioate + Succinate  (cytosol)
   Genes: WP_093210256.1 or WP_093212334.1

11. Diaminopimelate epimerase, EC 5.1.1.7
   LL-2,6-Diaminoheptanedioate ⇌ Meso-2,6-Diaminoheptanedioate  (cytosol)
   Genes: WP_093213373.1

12. Diaminopimelate decarboxylase, EC 4.1.1.20
   Meso-2,6-Diaminoheptanedioate + H+ → CO2 + L-Lysine  (cytosol)
   Genes: WP_093212249.1

13. Lysine decarboxylase, EC 4.1.1.18
   H+ + L-Lysine → 1,5-Diaminopentane + CO2  (cytosol)
   Genes: WP_093217387.1